Purine biosynthesis in Halobacteroides halobius DSM 5150

Genome GCF_000328625.1 (Clostridia); 15 of 20 orthologous groups present.

- PurF, Glutamine phosphoribosylpyrophosphate amidotransferase (COG0034; EC 2.4.2.14): HALHA_RS12665 (WP_015328171.1, 476 aa)
  5-phospho-beta-D-ribosylamine + L-glutamate + diphosphate = 5-phospho-alpha-D-ribose 1-diphosphate + L-glutamine + H2O
- PurD, Phosphoribosylamine-glycine ligase (COG0151; EC 6.3.4.13): HALHA_RS12690 (WP_015328176.1, 424 aa)
  5-phospho-beta-D-ribosylamine + glycine + ATP = N(1)-(5-phospho-beta-D-ribosyl)glycinamide + ADP + phosphate + H(+)
- PurN, Folate-dependent phosphoribosylglycinamide formyltransferase (COG0299; EC 2.1.2.2): HALHA_RS12655 (WP_015328169.1, 201 aa)
  N(1)-(5-phospho-beta-D-ribosyl)glycinamide + (6R)-10-formyltetrahydrofolate = N(2)-formyl-N(1)-(5-phospho-beta-D-ribosyl)glycinamide + (6S)-5,6,7,8-tetrahydrofolate + H(+)
- PurL1, Phosphoribosylformylglycinamidine (FGAM) synthase, synthetase domain (COG0046; EC 6.3.5.3): HALHA_RS12630 (WP_015328164.1, 1257 aa)
  N(2)-formyl-N(1)-(5-phospho-beta-D-ribosyl)glycinamide + L-glutamine + ATP + H2O = 2-formamido-N(1)-(5-O-phospho-beta-D-ribosyl)acetamidine + L-glutamate + ADP + phosphate + H(+)
- PurL2, Phosphoribosylformylglycinamidine (FGAM) synthase, glutamine amidotransferase domain (COG0047; EC 6.3.5.3): HALHA_RS12630 (WP_015328164.1, 1257 aa)
  N(2)-formyl-N(1)-(5-phospho-beta-D-ribosyl)glycinamide + L-glutamine + ATP + H2O = 2-formamido-N(1)-(5-O-phospho-beta-D-ribosyl)acetamidine + L-glutamate + ADP + phosphate + H(+)
- PurM, Phosphoribosylaminoimidazole (AIR) synthetase (COG0150; EC 6.3.3.1): HALHA_RS12660 (WP_015328170.1, 346 aa)
  2-formamido-N(1)-(5-O-phospho-beta-D-ribosyl)acetamidine + ATP = 5-amino-1-(5-phospho-beta-D-ribosyl)imidazole + ADP + phosphate + H(+)
- PurK, Phosphoribosylaminoimidazole carboxylase (NCAIR synthetase) (COG0026; EC 6.3.4.18): HALHA_RS12685 (WP_015328175.1, 385 aa)
  5-amino-1-(5-phospho-beta-D-ribosyl)imidazole + hydrogencarbonate + ATP = 5-carboxyamino-1-(5-phospho-D-ribosyl)imidazole + ADP + phosphate + 2 H(+)
- PurE, Phosphoribosylcarboxyaminoimidazole (NCAIR) mutase (COG0041; EC 5.4.99.18): HALHA_RS12680 (WP_015328174.1, 172 aa)
  5-carboxyamino-1-(5-phospho-D-ribosyl)imidazole + H(+) = 5-amino-1-(5-phospho-D-ribosyl)imidazole-4-carboxylate
- PurC, Phosphoribosylaminoimidazole-succinocarboxamide (SAICAR) synthase (COG0152; EC 6.3.2.6): HALHA_RS12670 (WP_015328172.1, 235 aa)
  5-amino-1-(5-phospho-D-ribosyl)imidazole-4-carboxylate + L-aspartate + ATP = (2S)-2-[5-amino-1-(5-phospho-beta-D-ribosyl)imidazole-4-carboxamido]succinate + ADP + phosphate + 2 H(+)
- PurB, Adenylosuccinate lyase (COG0015; EC 4.3.2.2): HALHA_RS12675 (WP_015328173.1, 466 aa), HALHA_RS12715 (WP_015328181.1, 431 aa)
  (1) N(6)-(1,2-dicarboxyethyl)-AMP = fumarate + AMP. (2) (2S)-2-[5-amino-1-(5-phospho-beta-D-ribosyl)imidazole-4-carboxamido]succinate = 5-amino-1-(5-phospho-beta-D-ribosyl)imidazole-4-carboxamide + fumarate
- PurH, Phosphoribosylaminoimidazolecarboxamide formyltransferase (AICAR transformylase) (COG0138; EC 2.1.2.3): HALHA_RS12650 (WP_015328168.1, 521 aa)
  (6R)-10-formyltetrahydrofolate + 5-amino-1-(5-phospho-beta-D-ribosyl)imidazole-4-carboxamide = 5-formamido-1-(5-phospho-D-ribosyl)imidazole-4-carboxamide + (6S)-5,6,7,8-tetrahydrofolate
- PurA, Adenylosuccinate synthase (COG0104; EC 6.3.4.4): HALHA_RS12710 (WP_015328180.1, 427 aa)
  IMP + L-aspartate + GTP = N(6)-(1,2-dicarboxyethyl)-AMP + GDP + phosphate + 2 H(+)
- GuaB, IMP dehydrogenase/GMP reductase (COG0516; EC 1.1.1.205): HALHA_RS00290 (WP_015325807.1, 487 aa)
  IMP + NAD(+) + H2O = XMP + NADH + H(+)
- GuaA1, GMP synthase, glutamine amidotransferase domain (COG0518; EC 6.3.5.2): HALHA_RS01560 (WP_015326045.1, 516 aa)
  XMP + L-glutamine + ATP + H2O = GMP + L-glutamate + AMP + diphosphate + 2 H(+)
- GuaA2, GMP synthase, PP-ATPase domain/subunit (COG0519; EC 6.3.5.2): HALHA_RS01560 (WP_015326045.1, 516 aa)
  XMP + L-glutamine + ATP + H2O = GMP + L-glutamate + AMP + diphosphate + 2 H(+)
Not found in this genome: PurT (COG0027), PurU (COG0788), PurS (COG1828), PurP (COG1759), PurO (COG3363)
